A KEGG organism pathway
Organism: Allofrancisella guangzhouensis (Prokaryotes > Bacteria > other Gammaproteobacteria > Allofrancisella)
Projected from a reference pathway through KEGG orthologs, so not all of it need apply to this organism.
Only part of this genome's gene assignments is listed here.

## Reactions
- Succinate <=> Fumarate. Quinone + Succinate <=> Hydroquinone + Fumarate (R02164, EC 1.3.5.1). Catalysed by succinate dehydrogenase flavoprotein subunit: sdhA (SD28_00865); succinate dehydrogenase iron-sulfur subunit: sdhB (SD28_00860); succinate dehydrogenase membrane anchor subunit: SD28_00870.

This pathway is Butanoate metabolism - Allofrancisella guangzhouensis.
KEGG pathway fgu00650
Class: Metabolism > Carbohydrate metabolism
